MapMan bin: Lipid metabolism > fatty acid biosynthesis > endoplasmic reticulum-localized fatty acid elongase (FAE) system > very long chain fatty acid elongation
Species: Quercus lobata
Database: MapMan bin assignment (PLAZA 5.0)
Identifier: 5.1.6.2
Parent bin: Lipid metabolism > fatty acid biosynthesis > endoplasmic reticulum-localized fatty acid elongase (FAE) system
Child terms with annotated genes: Lipid metabolism > fatty acid biosynthesis > endoplasmic reticulum-localized fatty acid elongase (FAE) system > very long chain fatty acid elongation > catalytic protein (CER2) (2)

Lipid metabolism > fatty acid biosynthesis > endoplasmic reticulum-localized fatty acid elongase (FAE) system > very long chain fatty acid elongation > catalytic protein (CER2) (2):
- LOC115995181 (protein ECERIFERUM 26-like)
- CER2 (HXXXD-type acyl-transferase family protein)
